Pathway: Phosphotransferase system (PTS) - Schaalia odontolytica
KEGG pathway soo02060
Organism: Schaalia odontolytica (Prokaryotes > Bacteria > Actinomycetota > Schaalia)
The steps and any description are KEGG's general ones. This genome's genes are matched to them by orthology.
Class: Environmental Information Processing > Membrane transport

The phosphoenolpyruvate (PEP)-dependent phosphotransferase system (PTS) is a major mechanism used by bacteria for uptake of carbohydrates, particularly hexoses, hexitols, and disaccharides, where the source of energy is from PEP. The PTS consists of two general components, enzyme I (EI) and histidine phosphocarrier protein (HPr), and of membrane-bound sugar specific permeases (enzymes II). Each enzyme II (EII) complex consists of one or two hydrophobic integral membrane domains (domains C and D) and two hydrophilic domains (domains A and B). EII complexes may exist as distinct proteins or as a single multidomain protein. The PTS catalyzes the uptake of carbohydrates and their conversion into their respective phosphoesters during transport. There are four successive phosphoryl transfers in the PTS. Initial autophosphorylation of EI, using PEP as a substrate, is followed by transfer of the phosphoryl group from EI to HPr. EIIA catalyzes the self-phosphoryl transfer from HPr after which the phosphoryl group is transferred to histidine or cysteine residues of EIIB. The sugar is transported through the membrane-bound EIIC and is phosphorylated by the appropriate sugar-specific EIIB.

Interactions and regulation (reference wiring, genes placed by orthology)
ptsP activates FBF35_02370 [ptsH] by phosphorylation.
FBF35_02370 [ptsH] activates FBF35_04450 [crr], FBF35_02360 [scrA] and FBF35_03610 [bglF] by phosphorylation.
FBF35_04450 [crr] is linked to D-Glucose 6-phosphate (relation type not given).
FBF35_04450 [crr] is linked to Maltose 6'-phosphate/D-Glucose 6-phosphate (relation type not given).
FBF35_03610 [bglF] is linked to Arbutin 6-phosphate/Salicin 6-phosphate (relation type not given).
FBF35_02360 [scrA] is linked to Sucrose 6-phosphate (relation type not given).
FBF35_04450 [crr] is linked to Arbutin 6-phosphate/Salicin 6-phosphate/6-Phospho-beta-D-glucosyl-(1,4)-D-glucose (relation type not given).
FBF35_04450 [crr] is linked to N-Acetylmuramic acid 6-phosphate (relation type not given).
FBF35_04450 [crr] is linked to alpha,alpha'-Trehalose 6-phosphate (relation type not given).
D-Glucose is linked to FBF35_04450 [crr] (relation type not given).
Maltose/D-Glucose is linked to FBF35_04450 [crr] (relation type not given).
Sucrose is linked to FBF35_02360 [scrA] (relation type not given).
Arbutin/Salicin is linked to FBF35_03610 [bglF] (relation type not given).
Arbutin/Salicin/Cellobiose is linked to FBF35_04450 [crr] (relation type not given).
alpha,alpha-Trehalose is linked to FBF35_04450 [crr] (relation type not given).
N-Acetylmuramate is linked to FBF35_04450 [crr] (relation type not given).

Genes
ptsP (FBF35_02375): phosphoenolpyruvate--protein phosphotransferase [K08483; EC 2.7.3.9]
FBF35_02370: HPr family phosphocarrier protein [K02784]
FBF35_04450: PTS glucose transporter subunit IIA [K02777; EC 2.7.1.-]
FBF35_02360: PTS beta-glucoside transporter subunit IIBCA [K02810; EC 2.7.1.211]
FBF35_03610: PTS beta-glucoside transporter subunit EIIBCA [K02757; EC 2.7.1.-]
